Organism: Plasmodium falciparum

Inferred computationally, by protein orthology, from the curated human pathway; names of forms and residue numbers follow that pathway's proteins.

Steps (the source gives no order; links and order are inferred where one step's product is used by another):

Reaction 1: KDM3A, KDM3B, KDM7A, PHF2:ARID5B, PHF8 demethylate Me2K10-histone H3
Reaction: O2 + Me2K10-histone H3 + 2OG -> CH2O + CO2 + MeK10-histone H3 + SUCCA
Compartment: nucleoplasm
Catalysed by: KDM3A,KDM3B,KDM7A,PHF2:ARID5B,PHF8, histone demethylase activity
Where:
  Me2K10-histone H3 = any of Me2K10-HIST1H3A (PF3D7_0610400)
  Me2K10-HIST1H3A (PF3D7_0610400): with N6,N6-dimethyl-L-lysine at 10
  2OG = 2-oxoglutarate(2-)
  CH2O = formaldehyde
  MeK10-histone H3 = any of MeK10-HIST1H3A (PF3D7_0610400)
  MeK10-HIST1H3A (PF3D7_0610400): with N6-methyl-L-lysine at 10
  SUCCA = succinate(2-)
  KDM3A,KDM3B,KDM7A,PHF2:ARID5B,PHF8 = any of KDM3A (PF3D7_1020600), KDM3B (PF3D7_1020600)
Evidence (PubMed): 16603237, 20129925, 20622854, 22615488, 20208542, 20622853, 19843542, 20346720, 21532585, 20421419, 20084082, 20023638
Next: step 2

Reaction 2: KDM3A, KDM3B, KDM7A, PHF2:ARID5B, PHF8 demethylate MeK10-histone H3
Reaction: O2 + MeK10-histone H3 + 2OG -> CH2O + CO2 + SUCCA + Replicative histone H3
Compartment: nucleoplasm
Catalysed by: KDM3A,KDM3B,KDM7A,PHF2:ARID5B,PHF8, histone demethylase activity
Where:
  Replicative histone H3 = any of HIST3H3 (PF3D7_0610400), HIST2H3A (PF3D7_0610400)
Evidence (PubMed): 16603237, 20129925, 20622854, 22615488, 20208542, 20622853, 19843542, 20346720, 21532585, 20421419, 20084082, 20023638

Members (2): PF3D7_0610400, PF3D7_1020600

These steps make up the pathway: HDMs demethylate histones
Reactome R-PFA-3214842

Parent pathway: Chromatin modifying enzymes

Evidence (PubMed): 17311883, 16738407, 16603238, 17320163, 17310255, 17851529, 11740497, 17825402, 16362057, 17351631, 17500065, 23142576, 16603237, 17320160, 16732292, 17320161, 17761849, 22615488, 11165500, 16732293, 17713478, 16261189, 17947579, 19574390